One subsystem of EMBL GEMs Pseudoruegeria marinistellae SF 16, a genome-scale metabolic model of Pseudoruegeria marinistellae SF 16: 59 reactions and 33 genes.
The model file names no subsystems; reactions are grouped by the subsystem or pathway that their identifiers have in BiGG, VMH, KEGG or MetaCyc, so a group may be only a fragment of its pathway.

reaction | equation | compartment | EC | gene rule | PMID
Acyl-CoA dehydrogenase (butanoyl-CoA) | Butanoyl-CoA + Flavin adenine dinucleotide oxidized ⇌ Crotonoyl-CoA + Flavin adenine dinucleotide reduced | cytosol | 1.3.99.3 | WP_068110305.1 or WP_068119124.1 | -
3-hydroxyacyl-CoA dehydratase (3-hydroxybutanoyl-CoA) | (S)-3-Hydroxybutanoyl-CoA ⇌ Crotonoyl-CoA + H2O | cytosol | 4.2.1.55 | WP_068109382.1 or WP_068109439.1 or WP_068109985.1 or WP_068110838.1 or WP_068111499.1 or WP_068112161.1 | -
Acyl-CoA dehydrogenase (hexanoyl-CoA) | Flavin adenine dinucleotide oxidized + Hexanoyl-CoA (n-C6:0CoA) ⇌ Flavin adenine dinucleotide reduced + Trans-Hex-2-enoyl-CoA | cytosol | 1.3.99.3 | WP_068110305.1 or WP_068119124.1 | -
3-hydroxyacyl-CoA dehydratase (3-hydroxyhexanoyl-CoA) | (S)-3-Hydroxyhexanoyl-CoA ⇌ H2O + Trans-Hex-2-enoyl-CoA | cytosol | 4.2.1.74 | WP_068109382.1 or WP_068109439.1 or WP_068109985.1 or WP_068111499.1 or WP_068112161.1 | -
Acyl-CoA dehydrogenase (octanoyl-CoA) | Flavin adenine dinucleotide oxidized + Octanoyl-CoA (n-C8:0CoA) ⇌ Flavin adenine dinucleotide reduced + Trans-Oct-2-enoyl-CoA | cytosol | 1.3.99.3 | WP_068110305.1 or WP_068119124.1 | -
3-hydroxyacyl-CoA dehydratase (3-hydroxyoctanoyl-CoA) | (S)-3-Hydroxyoctanoyl-CoA ⇌ H2O + Trans-Oct-2-enoyl-CoA | cytosol | 4.2.1.74 | WP_068109382.1 or WP_068109439.1 or WP_068109985.1 or WP_068111499.1 or WP_068112161.1 | -
Acyl-CoA dehydrogenase (dodecanoyl-CoA) | Dodecanoyl-CoA (n-C12:0CoA) + Flavin adenine dinucleotide oxidized → Trans-Dodec-2-enoyl-CoA + Flavin adenine dinucleotide reduced | cytosol | 1.3.99.3 | WP_068110305.1 or WP_068119124.1 | -
3-hydroxyacyl-CoA dehydratase (3-hydroxydodecanoyl-CoA) | (S)-3-Hydroxydodecanoyl-CoA ⇌ Trans-Dodec-2-enoyl-CoA + H2O | cytosol | 4.2.1.74 | WP_068109382.1 or WP_068109439.1 or WP_068109985.1 or WP_068111499.1 or WP_068112161.1 | -
Acyl-CoA dehydrogenase (tetradecanoyl-CoA) | Flavin adenine dinucleotide oxidized + Tetradecanoyl-CoA (n-C14:0CoA) ⇌ Flavin adenine dinucleotide reduced + Trans-Tetradec-2-enoyl-CoA | cytosol | 1.3.99.3 | WP_068110305.1 or WP_068119124.1 | -
3-cis-2-trans-enoyl-CoA isomerase | Tetradecenoyl-CoA (n-C14:1CoA) ⇌ Trans-Tetradec-2-enoyl-CoA | cytosol | 5.3.3.8 | WP_068109382.1 or WP_068109439.1 or WP_068111442.1 or WP_068111499.1 | -
3-hydroxyacyl-CoA dehydratase (3-hydroxytetradecanoyl-CoA) | (S)-3-Hydroxytetradecanoyl-CoA ⇌ H2O + Trans-Tetradec-2-enoyl-CoA | cytosol | 4.2.1.74 | WP_068109382.1 or WP_068109439.1 or WP_068109985.1 or WP_068111499.1 or WP_068112161.1 | -
Acyl-CoA dehydrogenase (octadecanoyl-CoA) | Flavin adenine dinucleotide oxidized + Stearoyl-CoA (n-C18:0CoA) ⇌ Flavin adenine dinucleotide reduced + Trans-Octadec-2-enoyl-CoA | cytosol | - | WP_068110305.1 or WP_068119124.1 | -
3-cis-2-trans-enoyl-CoA isomerase | Octadecenoyl-CoA (n-C18:1CoA) ⇌ Trans-Octadec-2-enoyl-CoA | cytosol | 5.3.3.8 | WP_068109382.1 or WP_068109439.1 or WP_068111442.1 or WP_068111499.1 | -
3-hydroxyacyl-CoA dehydratase (3-hydroxyoctadecanoyl-CoA) | (S)-3-Hydroxyoctadecanoyl-CoA ⇌ H2O + Trans-Octadec-2-enoyl-CoA | cytosol | 4.2.1.134 | WP_068109382.1 or WP_068109439.1 or WP_068111499.1 or WP_068112161.1 | -
3-cis-2-trans-enoyl-CoA isomerase | Hexadecenoyl-CoA (n-C16:1CoA) ⇌ Trans-Hexadec-2-enoyl-CoA | cytosol | 5.3.3.8 | WP_068109382.1 or WP_068109439.1 or WP_068111442.1 or WP_068111499.1 | -
Acyl-CoA dehydrogenase (hexadecanoyl-CoA) | Flavin adenine dinucleotide oxidized + Palmitoyl-CoA (n-C16:0CoA) ⇌ Flavin adenine dinucleotide reduced + Trans-Hexadec-2-enoyl-CoA | cytosol | 1.3.99.3 | WP_068110305.1 or WP_068119124.1 | -
3-hydroxyacyl-CoA dehydratase (3-hydroxyhexadecanoyl-CoA) | (S)-3-Hydroxyhexadecanoyl-CoA ⇌ H2O + Trans-Hexadec-2-enoyl-CoA | cytosol | 4.2.1.74 | WP_068109382.1 or WP_068109439.1 or WP_068109985.1 or WP_068111499.1 or WP_068112161.1 | -
Acetyl-CoA C-acetyltransferase | 2 Acetyl-CoA ⇌ Acetoacetyl-CoA + Coenzyme A | cytosol | 2.3.1.9 | WP_068108933.1 or WP_068110809.1 or WP_068119115.1 | -
3-hydroxyacyl-CoA dehydrogenase (acetoacetyl-CoA) | Acetoacetyl-CoA + H+ + Nicotinamide adenine dinucleotide - reduced ⇌ (S)-3-Hydroxybutanoyl-CoA + Nicotinamide adenine dinucleotide | cytosol | 1.1.1.35 | WP_068112161.1 or WP_068118100.1 | -
3-hydroxyacyl-CoA dehydrogenase (acetoacetyl-CoA) | (S)-3-Hydroxybutanoyl-CoA + Nicotinamide adenine dinucleotide → Acetoacetyl-CoA + H+ + Nicotinamide adenine dinucleotide - reduced | cytosol | 1.1.1.35 | WP_068109380.1 or WP_068110838.1 or WP_068111442.1 or WP_068112161.1 | -
3-ketoacyl-CoA thiolase | Acetoacetyl-CoA + Coenzyme A → 2 Acetyl-CoA | cytosol | 2.3.1.9 | WP_068115744.1 | -
Acetyl-CoA C-acyltransferase (butanoyl-CoA) (r) | Acetyl-CoA + Butanoyl-CoA ⇌ 3-Oxohexanoyl-CoA + Coenzyme A | cytosol | 2.3.1.9 | WP_068108933.1 or WP_068119115.1 | -
3-hydroxyacyl-CoA dehydrogenase (3-oxohexanoyl-CoA) | 3-Oxohexanoyl-CoA + H+ + Nicotinamide adenine dinucleotide - reduced ⇌ (S)-3-Hydroxyhexanoyl-CoA + Nicotinamide adenine dinucleotide | cytosol | 1.1.1.35 | WP_068112161.1 or WP_068118100.1 | -
3-hydroxyacyl-CoA dehydrogenase (3-oxohexanoyl-CoA) | (S)-3-Hydroxyhexanoyl-CoA + Nicotinamide adenine dinucleotide → 3-Oxohexanoyl-CoA + H+ + Nicotinamide adenine dinucleotide - reduced | cytosol | 1.1.1.35 | WP_068109380.1 or WP_068111442.1 or WP_068112161.1 | -
Acetyl-CoA C-acyltransferase (hexanoyl-CoA) (r) | Acetyl-CoA + Hexanoyl-CoA (n-C6:0CoA) ⇌ 3-Oxooctanoyl-CoA + Coenzyme A | cytosol | 2.3.1.9 | WP_068119115.1 | -
3-hydroxyacyl-CoA dehydrogenase (3-oxooctanoyl-CoA) | 3-Oxooctanoyl-CoA + H+ + Nicotinamide adenine dinucleotide - reduced ⇌ (S)-3-Hydroxyoctanoyl-CoA + Nicotinamide adenine dinucleotide | cytosol | 1.1.1.35 | WP_068112161.1 or WP_068118100.1 | -
3-hydroxyacyl-CoA dehydrogenase (3-oxooctanoyl-CoA) | (S)-3-Hydroxyoctanoyl-CoA + Nicotinamide adenine dinucleotide → 3-Oxooctanoyl-CoA + H+ + Nicotinamide adenine dinucleotide - reduced | cytosol | 1.1.1.35 | WP_068109380.1 or WP_068111442.1 or WP_068112161.1 | -
Acetyl-CoA C-acyltransferase (octanoyl-CoA) (r) | Acetyl-CoA + Octanoyl-CoA (n-C8:0CoA) ⇌ 3-Oxodecanoyl-CoA + Coenzyme A | cytosol | 2.3.1.9 | WP_068119115.1 | -
3-hydroxyacyl-CoA dehydrogenase (3-oxodecanoyl-CoA) | 3-Oxodecanoyl-CoA + H+ + Nicotinamide adenine dinucleotide - reduced ⇌ (S)-3-Hydroxydecanoyl-CoA + Nicotinamide adenine dinucleotide | cytosol | 1.1.1.35 | WP_068112161.1 or WP_068118100.1 | -
3-hydroxyacyl-CoA dehydratase (3-hydroxydecanoyl-CoA) | (S)-3-Hydroxydecanoyl-CoA ⇌ Trans-Dec-2-enoyl-CoA + H2O | cytosol | 4.2.1.74 | WP_068109382.1 or WP_068109439.1 or WP_068109985.1 or WP_068111499.1 or WP_068112161.1 | -
Acyl-CoA dehydrogenase (decanoyl-CoA) | Decanoyl-CoA (n-C10:0CoA) + Flavin adenine dinucleotide oxidized ⇌ Trans-Dec-2-enoyl-CoA + Flavin adenine dinucleotide reduced | cytosol | 1.3.99.3 | WP_068110305.1 or WP_068119124.1 | -
3-hydroxyacyl-CoA dehydrogenase (3-oxodecanoyl-CoA) | (S)-3-Hydroxydecanoyl-CoA + Nicotinamide adenine dinucleotide → 3-Oxodecanoyl-CoA + H+ + Nicotinamide adenine dinucleotide - reduced | cytosol | 1.1.1.35 | WP_068109380.1 or WP_068111442.1 or WP_068112161.1 | -
Acetyl-CoA C-acyltransferase (dodecanoyl-CoA) (r) | Acetyl-CoA + Dodecanoyl-CoA (n-C12:0CoA) ⇌ 3-Oxotetradecanoyl-CoA + Coenzyme A | cytosol | 2.3.1.9 | WP_068119115.1 | -
3-hydroxyacyl-CoA dehydrogenase (3-oxotetradecanoyl-CoA) | 3-Oxotetradecanoyl-CoA + H+ + Nicotinamide adenine dinucleotide - reduced ⇌ (S)-3-Hydroxytetradecanoyl-CoA + Nicotinamide adenine dinucleotide | cytosol | 1.1.1.35 | WP_068112161.1 or WP_068118100.1 | -
3-hydroxyacyl-CoA dehydrogenase (3-oxotetradecanoyl-CoA) | (S)-3-Hydroxytetradecanoyl-CoA + Nicotinamide adenine dinucleotide → 3-Oxotetradecanoyl-CoA + H+ + Nicotinamide adenine dinucleotide - reduced | cytosol | 1.1.1.35 | WP_068109380.1 or WP_068111442.1 or WP_068112161.1 | -
Acetyl-CoA C-acyltransferase (tetradecanoyl-CoA) (r) | Acetyl-CoA + Tetradecanoyl-CoA (n-C14:0CoA) ⇌ 3-Oxohexadecanoyl-CoA + Coenzyme A | cytosol | 2.3.1.9 | WP_068119115.1 | -
3-hydroxyacyl-CoA dehydrogenase (3-oxohexadecanoyl-CoA) | 3-Oxohexadecanoyl-CoA + H+ + Nicotinamide adenine dinucleotide - reduced ⇌ (S)-3-Hydroxyhexadecanoyl-CoA + Nicotinamide adenine dinucleotide | cytosol | 1.1.1.35 | WP_068112161.1 or WP_068118100.1 | -
3-hydroxyacyl-CoA dehydrogenase (3-oxohexadecanoyl-CoA) | (S)-3-Hydroxyhexadecanoyl-CoA + Nicotinamide adenine dinucleotide → 3-Oxohexadecanoyl-CoA + H+ + Nicotinamide adenine dinucleotide - reduced | cytosol | 1.1.1.35 | WP_068109380.1 or WP_068111442.1 or WP_068112161.1 | -
Acetyl-CoA acyltransferase (hexadecanoyl-CoA), (r) | 3-Oxooctadecanoyl-CoA + Coenzyme A ⇌ Acetyl-CoA + Palmitoyl-CoA (n-C16:0CoA) | cytosol | - | WP_068119115.1 | -
Acetyl-CoA carboxylase | Acetyl-CoA + ATP + Bicarbonate → ADP + H+ + Malonyl-CoA + Phosphate | cytosol | 6.4.1.2 | WP_068112005.1 and WP_068113178.1 and WP_068114295.1 and WP_068116272.1 | -
Malonyl-CoA-ACP transacylase | Acyl carrier protein + Malonyl-CoA ⇌ Coenzyme A + Malonyl-[acyl-carrier protein] | cytosol | 2.3.1.86 | WP_068116601.1 or (WP_068116597.1 and WP_068116601.1) | -
Fatty acid biosynthesis (n-C12:0) | Acetoacetyl-ACP + 14 H+ + 4 Malonyl-[acyl-carrier protein] + 10 Nicotinamide adenine dinucleotide phosphate - reduced → 4 Acyl carrier protein + 4 CO2 + Dodecanoyl-ACP (n-C12:0ACP) + 5 H2O + 10 Nicotinamide adenine dinucleotide phosphate | cytosol | - | (WP_068109791.1 and WP_068109793.1 and WP_068109795.1 and WP_068116599.1) or (WP_068109791.1 and WP_068109793.1 and WP_068116599.1 and WP_068116887.1) or (WP_068109791.1 and WP_068109795.1 and WP_068116595.1 and WP_068116599.1) or (WP_068109791.1 and WP_068116595.1 and WP_068116599.1 and WP_068116887.1) | -
Acetyl-CoA ACP transacylase | Acyl carrier protein + Acetyl-CoA ⇌ Acetyl-ACP + Coenzyme A | cytosol | 2.3.1.86 | WP_068109793.1 or WP_068116497.1 or WP_068116595.1 or (WP_068116497.1 and WP_068116597.1) | -
Beta-ketoacyl-ACP synthase | Acetyl-ACP + H+ + Malonyl-[acyl-carrier protein] → Acyl carrier protein + Acetoacetyl-ACP + CO2 | cytosol | 2.3.1.86 | WP_068109793.1 or WP_068112055.1 or WP_068116497.1 or WP_068116595.1 or (WP_068112055.1 and WP_068116497.1) | -
Fatty acid biosynthesis (n-C14:0) | Acetoacetyl-ACP + 17 H+ + 5 Malonyl-[acyl-carrier protein] + 12 Nicotinamide adenine dinucleotide phosphate - reduced → 5 Acyl carrier protein + 5 CO2 + 6 H2O + Myristoyl-ACP (n-C14:0ACP) + 12 Nicotinamide adenine dinucleotide phosphate | cytosol | - | (WP_068109791.1 and WP_068109793.1 and WP_068109795.1 and WP_068116599.1) or (WP_068109791.1 and WP_068109793.1 and WP_068116599.1 and WP_068116887.1) or (WP_068109791.1 and WP_068109795.1 and WP_068116595.1 and WP_068116599.1) or (WP_068109791.1 and WP_068116595.1 and WP_068116599.1 and WP_068116887.1) | -
Fatty acid biosynthesis (n-C14:1) | Acetoacetyl-ACP + 16 H+ + 5 Malonyl-[acyl-carrier protein] + 11 Nicotinamide adenine dinucleotide phosphate - reduced → 5 Acyl carrier protein + 5 CO2 + 6 H2O + 11 Nicotinamide adenine dinucleotide phosphate + Cis-tetradec-7-enoyl-[acyl-carrier protein] (n-C14:1) | cytosol | - | WP_068109791.1 and WP_068109793.1 and WP_068109795.1 and WP_068116599.1 and WP_068116887.1 | -
Fatty acid biosynthesis (n-C16:0) | Acetoacetyl-ACP + 20 H+ + 6 Malonyl-[acyl-carrier protein] + 14 Nicotinamide adenine dinucleotide phosphate - reduced → 6 Acyl carrier protein + 6 CO2 + 7 H2O + 14 Nicotinamide adenine dinucleotide phosphate + Palmitoyl-ACP (n-C16:0ACP) | cytosol | - | (WP_068109791.1 and WP_068109793.1 and WP_068109795.1 and WP_068116599.1) or (WP_068109791.1 and WP_068109793.1 and WP_068116599.1 and WP_068116887.1) or (WP_068109791.1 and WP_068109795.1 and WP_068116595.1 and WP_068116599.1) or (WP_068109791.1 and WP_068116595.1 and WP_068116599.1 and WP_068116887.1) | -
Fatty acid biosynthesis (n-C16:1) | Acetoacetyl-ACP + 19 H+ + 6 Malonyl-[acyl-carrier protein] + 13 Nicotinamide adenine dinucleotide phosphate - reduced → 6 Acyl carrier protein + 6 CO2 + 7 H2O + Cis-hexadec-9-enoyl-[acyl-carrier protein] (n-C16:1) + 13 Nicotinamide adenine dinucleotide phosphate | cytosol | - | WP_068109791.1 and WP_068109793.1 and WP_068109795.1 and WP_068116599.1 and WP_068116887.1 | -
Fatty acid biosynthesis (n-C18:1) | Acetoacetyl-ACP + 22 H+ + 7 Malonyl-[acyl-carrier protein] + 15 Nicotinamide adenine dinucleotide phosphate - reduced → 7 Acyl carrier protein + 7 CO2 + 8 H2O + 15 Nicotinamide adenine dinucleotide phosphate + Cis-octadec-11-enoyl-[acyl-carrier protein] (n-C18:1) | cytosol | - | WP_068109791.1 and WP_068109793.1 and WP_068109795.1 and WP_068116595.1 and WP_068116599.1 and WP_068116887.1 | -
3-hydroxy-myristoyl-ACP synthesis | Dodecanoyl-ACP (n-C12:0ACP) + 2 H+ + Malonyl-[acyl-carrier protein] + Nicotinamide adenine dinucleotide phosphate - reduced → (R)-3-Hydroxytetradecanoyl-[acyl-carrier protein] + Acyl carrier protein + CO2 + Nicotinamide adenine dinucleotide phosphate | cytosol | - | (WP_068109793.1 and WP_068116599.1) or (WP_068116595.1 and WP_068116599.1) or (WP_068108931.1 and WP_068112055.1 and WP_068116497.1) or (WP_068112055.1 and WP_068113899.1 and WP_068116497.1) or (WP_068112055.1 and WP_068116011.1 and WP_068116497.1) | -
Beta-ketoacyl-ACP synthase (2) | Acetyl-CoA + H+ + Malonyl-[acyl-carrier protein] → Acetoacetyl-ACP + CO2 + Coenzyme A | cytosol | 2.3.1.180 | WP_068116497.1 or WP_068116595.1 or (WP_068112055.1 and WP_068116497.1) | -
Malonyl-ACP decarboxylase | H+ + Malonyl-[acyl-carrier protein] → Acetyl-ACP + CO2 | cytosol | 4.1.1.87 | WP_068109793.1 or WP_068112055.1 or WP_068116497.1 or WP_068116595.1 | -
Acetyl-CoA C-acyltransferase (decanoyl-CoA) (r) | 3-Oxododecanoyl-CoA + Coenzyme A → Acetyl-CoA + Decanoyl-CoA (n-C10:0CoA) | cytosol | 2.3.1.9 | WP_068119115.1 | -
CDP-Diacylglycerol pyrophostatase (Ecoli) | H2O + 0.02 CDPdiacylglycerol (E coli) → CMP + 2 H+ + 0.02 Phosphatidate (E.coli) | cytosol | - | - | -
CDP-Diacylglycerol synthetase (Ecoli) | CTP + H+ + 0.02 Phosphatidate (E.coli) ⇌ Diphosphate + 0.02 CDPdiacylglycerol (E coli) | cytosol | - | WP_078059372.1 | -
3-hydroxyacyl-CoA dehydrogenase (3-oxododecanoyl-CoA) | 3-Oxododecanoyl-CoA + H+ + Nicotinamide adenine dinucleotide - reduced ⇌ (S)-3-Hydroxydodecanoyl-CoA + Nicotinamide adenine dinucleotide | cytosol | 1.1.1.35 | WP_068112161.1 or WP_068118100.1 | -
3-hydroxyacyl-CoA dehydrogenase (3-oxododecanoyl-CoA) | (S)-3-Hydroxydodecanoyl-CoA + Nicotinamide adenine dinucleotide → 3-Oxododecanoyl-CoA + H+ + Nicotinamide adenine dinucleotide - reduced | cytosol | 1.1.1.35 | WP_068109380.1 or WP_068111442.1 or WP_068112161.1 | -
3-hydroxyacyl-CoA dehydrogenase (3-oxooctadecanoyl-CoA), peroxisomal | 3-Oxooctadecanoyl-CoA + H+ + Nicotinamide adenine dinucleotide - reduced ⇌ (S)-3-Hydroxyoctadecanoyl-CoA + Nicotinamide adenine dinucleotide | cytosol | 1.1.1.35 | WP_068112161.1 or WP_068118100.1 | -
3-hydroxyacyl-CoA dehydrogenase (3-oxooctadecanoyl-CoA) | (S)-3-Hydroxyoctadecanoyl-CoA + Nicotinamide adenine dinucleotide → 3-Oxooctadecanoyl-CoA + H+ + Nicotinamide adenine dinucleotide - reduced | cytosol | 1.1.1.35 | WP_068111442.1 or WP_068112161.1 | -

Subsystem: Membrane Lipid Metabolism